Plant reproduction > flowering > flowering modulation > effector protein (TFL/BFT/CEN)
Oryza sativa Japonica Group, MapMan bin assignment (MapMan store resource 541)

Identifier: 28.1.3.5
Parent bin: Plant reproduction > flowering > flowering modulation

Genes assigned to this bin (6):
- LOC4335774 (CEN-like protein 2)
- LOC4340184 (protein RICE FLOWERING LOCUS T 1-like)
- LOC4340185 (protein HEADING DATE 3A-like)
- LOC4349798 (CEN-like protein 2)
- LOC4351520 (CEN-like protein 2)
- LOC9266285 (protein SELF-PRUNING)
